# Marinobacter salarius HL2708#2

Carbohydrate-active enzymes of this genome, by CAZy family (locus or protein name [GenBank protein]).
Taxonomy ID: 1420917
Lineage: cellular organisms; Bacteria; Pseudomonadati; Pseudomonadota; Gammaproteobacteria; Pseudomonadales; Marinobacteraceae; Marinobacter
Glycoside Hydrolases (GH) in 21 proteins; GlycosylTransferases (GT) in 40 proteins; Polysaccharide Lyases (PL) in 1 proteins; Carbohydrate Esterases (CE) in 3 proteins; Carbohydrate-Binding Modules (CBM) in 6 proteins

GH13 (3): MTMN5_03187 [AZR42625.1]; MTMN5_03192 [AZR42630.1]; MTMN5_00323 [AZR39796.1]
GH13+CBM20 (1): MTMN5_01691 [AZR41141.1]
GH23 (3): MTMN5_00170 [AZR39645.1]; MTMN5_01767 [AZR41217.1]; MTMN5_02672 [AZR42120.1]
GH23+CBM50+CBM50 (1): MTMN5_03487 [AZR42922.1]
GH73 (1): MTMN5_03859 [AZR43286.1]
GH84 (1): MTMN5_02221 [AZR41671.1]
GH103 (2): MTMN5_00726 [AZR40194.1]; MTMN5_02101 [AZR41551.1]
GH166+CE21 (1): MTMN5_01369 [AZR40820.1]
GH186 (2): MTMN5_03347 [AZR42782.1]; MTMN5_03344 [AZR42779.1]
GHnc (5): MTMN5_02897 [AZR42345.1]; MTMN5_04092 [AZR43517.1]; MTMN5_02705 [AZR42153.1]; MTMN5_03120 [AZR42562.1]; MTMN5_00725 [AZR40193.1]
GT2 (10): MTMN5_02061 [AZR41511.1]; MTMN5_02927 [AZR42375.1]; MTMN5_00903 [AZR40366.1]; MTMN5_03384 [AZR42819.1]; MTMN5_01265 [AZR40716.1]; MTMN5_02929 [AZR42377.1]; MTMN5_00894 [AZR40357.1]; MTMN5_03371 [AZR42806.1]; MTMN5_00196 [AZR39671.1]; MTMN5_03346 [AZR42781.1]
GT2+GT4 (1): MTMN5_02948 [AZR42396.1]
GT4 (15): MTMN5_03377 [AZR42812.1]; MTMN5_00889 [AZR40352.1]; MTMN5_01374 [AZR40825.1]; MTMN5_00890 [AZR40353.1]; MTMN5_00629 [AZR40100.1]; MTMN5_02931 [AZR42379.1]; MTMN5_00895 [AZR40358.1]; MTMN5_03375 [AZR42810.1]; MTMN5_03338 [AZR42773.1]; MTMN5_03584 [AZR43017.1]; MTMN5_02520 [AZR41968.1]; MTMN5_00322 [AZR39795.1]; MTMN5_03376 [AZR42811.1]; MTMN5_03382 [AZR42817.1]; MTMN5_03368 [AZR42803.1]
GT9 (1): MTMN5_00906 [AZR40369.1]
GT19 (1): MTMN5_00286 [AZR39759.1]
GT28 (1): MTMN5_00768 [AZR40236.1]
GT30 (1): MTMN5_00886 [AZR40349.1]
GT32 (1): MTMN5_00901 [AZR40364.1]
GT51 (3): MTMN5_00861 [AZR40324.1]; MTMN5_01016 [AZR40469.1]; MTMN5_02670 [AZR42118.1]
GT81 (1): MTMN5_00324 [AZR39797.1]
GT119 (2): MTMN5_00769 [AZR40237.1]; MTMN5_00727 [AZR40195.1]
GT121 (1): MTMN5_00902 [AZR40365.1]
GTnc (1): MTMN5_02930 [AZR42378.1]
PL5 (1): MTMN5_01256 [AZR40707.1]
CE4 (1): MTMN5_01211 [AZR40662.1]
CE11 (1): MTMN5_00762 [AZR40230.1]
CBM41+CBM48+GH13 (1): MTMN5_03158 [AZR42596.1]
CBM50 (2): MTMN5_02813 [AZR42261.1]; MTMN5_01677 [AZR41128.1]